One subsystem of EMBL GEMs Niabella aurantiaca DSM 17617, a genome-scale metabolic model of Niabella aurantiaca DSM 17617: 4 reactions and 2 genes.
The model file names no subsystems; reactions are grouped by the subsystem or pathway that their identifiers have in BiGG, VMH, KEGG or MetaCyc, so a group may be only a fragment of its pathway.

1. 3-hydroxyacyl-CoA dehydratase (3-hydroxyisobutyryl-CoA) (mitochondria), EC 4.2.1.17
   H2O + 2-Methylprop-2-enoyl-CoA => (S)-3-Hydroxyisobutyryl-CoA  (cytosol)

2. 2 Methylprop 2 enoyl CoA  2 Methylbut 2 enoyl CoA, EC 4.2.1.17
   H2O + Trans-2-Methylbut-2-enoyl-CoA <=> (S)-3-Hydroxy-2-methylbutyryl-CoA  (cytosol)

3. 3 hydroxyacyl CoA dehydrogenase  2 Methylacetoacetyl CoA, EC 1.1.1.35
   NAD+ + (S)-3-Hydroxy-2-methylbutyryl-CoA <=> H+ + NADH + 2-Methyl-3-acetoacetyl-CoA  (cytosol)
   Genes: WP_026309906.1

4. 2-Methylacetyl-CoA thiolase, EC 2.3.1.9
   CoA + 2-Methyl-3-acetoacetyl-CoA => Acetyl-CoA + Propanoyl-CoA  (cytosol)
   Genes: WP_018627849.1

Subsystem: Valine, leucine and isoleucine degradation